Organism: Sphingomonas trueperi. Proteins placed by automatic annotation (unreviewed entries).

Sub-pathway: L-homocysteine from O-succinyl-L-homoserine
Step 1 of 1. Genes: metZ (GGR89_003533, A0A7X5Y2E0)
  O-succinyl-L-homoserine + hydrogen sulfide = L-homocysteine + succinate [RHEA:27826]

Sub-pathway: L-homoserine from L-aspartate
Step 1 of 3: aspartate kinase (EC 2.7.2.4). Genes: GGR89_000578 (A0A7X6BBW0)
  L-aspartate + ATP = 4-phospho-L-aspartate + ADP [RHEA:23776]
Step 2 of 3: aspartate-semialdehyde dehydrogenase (EC 1.2.1.11). Genes: asd (GGR89_001333, A0A7X5XX81)
  L-aspartate 4-semialdehyde + phosphate + NADP(+) = 4-phospho-L-aspartate + NADPH + H(+) [RHEA:24284]

Sub-pathway: O-acetyl-L-homoserine from L-homoserine
Step 1 of 1: homoserine O-acetyltransferase (EC 2.3.1.31). Genes: metXA (GGR89_000541, A0A7X5XVS1)
  L-homoserine + acetyl-CoA = O-acetyl-L-homoserine + CoA [RHEA:13701]

Not placed at a step:
Other members. Genes: GGR89_002296 (A0A7X6BCD0)

Pathway: L-methionine biosynthesis via de novo pathway (amino-acid biosynthesis) in Sphingomonas trueperi.
